Serratia symbiotica 24.1
========================

Carbohydrate-active enzymes of this genome, by CAZy family (locus or protein name [GenBank protein]).
Taxonomy ID: 138074
Lineage: cellular organisms; Bacteria; Pseudomonadati; Pseudomonadota; Gammaproteobacteria; Enterobacterales; Yersiniaceae; Serratia
Glycoside Hydrolases (GH) in 23 proteins; GlycosylTransferases (GT) in 28 proteins; Carbohydrate Esterases (CE) in 2 proteins; Auxiliary Activitys (AA) in 2 proteins; Carbohydrate-Binding Modules (CBM) in 10 proteins

GH1
  GPZ83_0001395 (AscB) [QTP15773.1]
GH3
  GPZ83_0006655 (NagZ) [QTP15544.1]
GH13
  GPZ83_0002050 (TreC) [QTP14827.1]
  GPZ83_0007430 [QTP15674.1]
GH18+CBM12
  GPZ83_0013220 [QTP14290.1]
GH20
  GPZ83_0004315 [QTP15808.1]
GH23
  GPZ83_0000500 [QTP13349.1]
  GPZ83_0003340 (MltC) [QTP15039.1]
  GPZ83_0007010 [QTP15607.1]
  GPZ83_0012995 (SltY) [QTP15947.1]
  GPZ83_0009910 (MltF) [QTP13752.1]
  GPZ83_0011990 [QTP15931.1]
GH23+CBM50+CBM50
  GPZ83_0003930 (MltD) [QTP15801.1]
GH24
  GPZ83_0010260 [QTP13811.1]
  GPZ83_0002800 [QTP14942.1]
GH73
  GPZ83_0008560 (FlgJ) [QTP13542.1]
GH102
  GPZ83_0010760 (MltA) [QTP13893.1]
GH103
  GPZ83_0005715 (MltB) [QTP15408.1]
GH186
  GPZ83_0006480 [QTP15514.1]
GHnc
  GPZ83_0013120 [QTP14272.1]
  GPZ83_0000430 (fragment) [QTP13337.1]
  GPZ83_0008810 [QTP13580.1]
  GPZ83_0006610 (MltG) [QTP15536.1]
GT2
  GPZ83_0001025 [QTP14666.1]
  GPZ83_0000975 [QTP14657.1]
  GPZ83_0014750 [QTP14531.1]
  GPZ83_0007065 (ArnC) [QTP15616.1]
  GPZ83_0006485 (MdoH) [QTP15515.1]
GT4
  GPZ83_0000990 [QTP14659.1]
  GPZ83_0005365 [QTP15835.1]
  GPZ83_0005360 [QTP15355.1]
  GPZ83_0000995 [QTP14660.1]
GT4+GT4+GT4
  GPZ83_0005345 [QTP15353.1]
GT8
  GPZ83_0001020 [QTP14665.1]
GT9
  GPZ83_0001035 (RfaF) [QTP14668.1]
  GPZ83_0001910 (fragment) [QTP14812.1]
  GPZ83_0001030 (RfaC) [QTP14667.1]
  GPZ83_0001010 [QTP14663.1]
  GPZ83_0001000 (RfaQ) [QTP14661.1]
GT19
  GPZ83_0010615 (LpxB) [QTP13865.1]
GT26
  GPZ83_0001505 (RffM) [QTP14745.1]
GT28
  GPZ83_0012435 (MurG) [QTP14162.1]
GT30
  GPZ83_0000980 (WaaA) [QTP14658.1]
GT51
  GPZ83_0003565 (MrcB) [QTP15074.1]
  GPZ83_0013810 (MrcA) [QTP14384.1]
GT56
  GPZ83_0001495 [QTP14743.1]
GT83
  GPZ83_0007080 (ArnT) [QTP15618.1]
GT119
  GPZ83_0012440 (FtsW) [QTP14163.1]
  GPZ83_0004150 (MrdB) [QTP15164.1]
GT120
  GPZ83_0001500 (WzyE) [QTP14744.1]
GT121
  GPZ83_0001015 [QTP14664.1]
CE9
  GPZ83_0004265 (NagA) [QTP15806.1]
CE11
  GPZ83_0012405 (LpxC) [QTP14156.1]
AA10
  GPZ83_0013105 [QTP14269.1]
AA10+CBM5
  GPZ83_0013095 [QTP14267.1]
CBM5
  GPZ83_0013035 (fragment) [QTP14259.1]
CBM50
  GPZ83_0012035 (NlpD) [QTP14091.1]
  GPZ83_0008460 (LysM) [QTP13526.1]
  GPZ83_0010885 [QTP15919.1]
  GPZ83_0008270 (MepM) [QTP13496.1]
CBM50+CBM50
  GPZ83_0002515 (AmiB) [QTP14897.1]
CBM73+CBM73
  GPZ83_0003880 [QTP15123.1]